Organism: Puccinia graminis f. sp. tritici CRL 75-36-700-3. Proteins placed by automatic annotation (unreviewed entries).

Other members. Genes: PGTG_03442 (E3JZL1), PGTG_06729 (E3K8M2), PGTG_09724 (E3KI86)

Pathway: protein sumoylation (protein modification) in Puccinia graminis f. sp. tritici CRL 75-36-700-3.
